MapMan bin: Secondary metabolism > terpenoids > mevalonate pathway
Species: Arabidopsis thaliana
Database: MapMan bin assignment (PLAZA 5.0)
Identifier: 9.1.1
Parent bin: Secondary metabolism > terpenoids
Child terms with annotated genes: Secondary metabolism > terpenoids > mevalonate pathway > acetyl-CoA C-acyltransferase (2); Secondary metabolism > terpenoids > mevalonate pathway > 3-hydroxy-3-methylglutaryl-CoA synthase (1); Secondary metabolism > terpenoids > mevalonate pathway > 3-hydroxy-3-methylglutaryl-CoA reductase (2); Secondary metabolism > terpenoids > mevalonate pathway > mevalonate kinase (1); Secondary metabolism > terpenoids > mevalonate pathway > phosphomevalonate kinase (1); Secondary metabolism > terpenoids > mevalonate pathway > mevalonate diphosphate decarboxylase (2); Secondary metabolism > terpenoids > mevalonate pathway > isopentenyl diphosphate isomerase (2)

Secondary metabolism > terpenoids > mevalonate pathway > acetyl-CoA C-acyltransferase (2):
ACAT2, AACT1

Secondary metabolism > terpenoids > mevalonate pathway > 3-hydroxy-3-methylglutaryl-CoA synthase (1):
HMGS

Secondary metabolism > terpenoids > mevalonate pathway > 3-hydroxy-3-methylglutaryl-CoA reductase (2):
HMG2, HMG1

Secondary metabolism > terpenoids > mevalonate pathway > mevalonate kinase (1):
- MK (mevalonate kinase)

Secondary metabolism > terpenoids > mevalonate pathway > phosphomevalonate kinase (1):
AT1G31910

Secondary metabolism > terpenoids > mevalonate pathway > mevalonate diphosphate decarboxylase (2):
AT3G54250, MVD1

Secondary metabolism > terpenoids > mevalonate pathway > isopentenyl diphosphate isomerase (2):
- IPP1 (isopentenyl diphosphate isomerase 1)
- IPP2 (isopentenyl pyrophosphate:dimethylallyl pyrophosphate isomerase 2)
